Organism: Glycine max
Source: MapMan bin assignment (PLAZA 5.0)

Genes assigned to this bin (3):
- LOC100777248 (prohibitin-3, mitochondrial)
- LOC100779966 (prohibitin-3, mitochondrial)
- LOC100791896 (prohibitin-3, mitochondrial)

MapMan bin: Protein homeostasis > proteolysis > metallopeptidase activities > FtsH endopeptidase activities > FtsH mitochondrial protease complexes > FtsH3/10 matrix-AAA protease heterodimers > component prohibitin
Identifier: 19.4.5.8.1.2.2
Parent bin: Protein homeostasis > proteolysis > metallopeptidase activities > FtsH endopeptidase activities > FtsH mitochondrial protease complexes > FtsH3/10 matrix-AAA protease heterodimers
